Phosphatidylethanolamine biosynthesis in Marinomonas hwangdonensis

Class: Phospholipid metabolism. Proteins placed by automatic annotation (unreviewed entries).

Sub-pathway: phosphatidylethanolamine from CDP-diacylglycerol
Step 2 of 2: phosphatidylserine decarboxylase (EC 4.1.1.65). Genes: psd (EBI00_03275, A0A3M8Q880)
  a 1,2-diacyl-sn-glycero-3-phospho-L-serine + H(+) = a 1,2-diacyl-sn-glycero-3-phosphoethanolamine + CO2 [RHEA:20828]
